Ubiquinone biosynthesis in Marinobacter salinus

Class: Cofactor biosynthesis. Proteins placed by automatic annotation (unreviewed entries).

Member: chorismate lyase (EC 4.1.3.40). Genes: ubiC (BKP64_16935, A0A1D9GQC3)
  chorismate = 4-hydroxybenzoate + pyruvate [RHEA:16505]
Member: 4-hydroxybenzoate polyprenyltransferase (EC 2.5.1.39). Genes: ubiA (BKP64_16930, A0A1D9GQN3)
  all-trans-octaprenyl diphosphate + 4-hydroxybenzoate = 4-hydroxy-3-(all-trans-octaprenyl)benzoate + diphosphate [RHEA:27782]
Member: 2-methoxy-6-polyprenyl-1,4-benzoquinol methylase (EC 2.1.1.201); demethylmenaquinone methyltransferase (EC 2.1.1.163). Genes: ubiE (BKP64_17775, A0A1D9GQN1)
  a 2-methoxy-6-(all-trans-polyprenyl)benzene-1,4-diol + S-adenosyl-L-methionine = a 5-methoxy-2-methyl-3-(all-trans-polyprenyl)benzene-1,4-diol + S-adenosyl-L-homocysteine + H(+) [RHEA:28286]
  a 2-demethylmenaquinol + S-adenosyl-L-methionine = a menaquinol + S-adenosyl-L-homocysteine + H(+) [RHEA:42640]
Member: 4-hydroxy-3-polyprenylbenzoate decarboxylase (EC 4.1.1.98). Genes: ubiD (BKP64_13180, A0A1D9GN73)
  a 4-hydroxy-3-(all-trans-polyprenyl)benzoate + H(+) = a 2-(all-trans-polyprenyl)phenol + CO2 [RHEA:41680]
Member: 3-demethylubiquinol 3-O-methyltransferase (EC 2.1.1.64); 2-polyprenyl-6-hydroxyphenol methylase (EC 2.1.1.222). Genes: ubiG (BKP64_08330, A0A1D9GKK6)
  a 3-demethylubiquinol + S-adenosyl-L-methionine = a ubiquinol + S-adenosyl-L-homocysteine + H(+) [RHEA:44380]
  a 3-(all-trans-polyprenyl)benzene-1,2-diol + S-adenosyl-L-methionine = a 2-methoxy-6-(all-trans-polyprenyl)phenol + S-adenosyl-L-homocysteine + H(+) [RHEA:31411]
Other members. Genes: ubiK (BKP64_12985, A0A1D9GNA6), BKP64_16795 (A0A1D9GPX2), BKP64_17695 (A0A1D9GQF5), ubiB (BKP64_17765, A0A1D9GQG0), BKP64_17700 (A0A1D9GQM3), ubiJ (BKP64_17770, A0A1D9GQN0), ubiT (BKP64_00015, A0A1D9GR25), ubiV (BKP64_18965, A0A1D9GR28), ubiU (BKP64_18960, A0A1D9GR35)
